Pyrimidine salvage in Methanopyrus kandleri AV19

Genome GCF_000007185.1 (Euryarchaeota); 1 of 11 orthologous groups present.

- SsnA, Cytosine deaminase (COG0402; EC 3.5.4.1): MK_RS01960 (WP_011018736.1, 431 aa), MK_RS05560 (WP_148679684.1, 375 aa)
  cytosine + H2O + H(+) = uracil + NH4(+)
Not found in this genome: Cdd (COG0295), Upp (COG0035), PyrR (COG2065), Udk (COG0572), DeoA (COG0213), NrdB (COG0208), NrdA (COG0209), Tdk (COG1435), Udp (COG2820), URH1 (COG1957)
